Lipoprotein biosynthesis (signal peptide cleavage) in Burkholderia mayonis

Class: Protein modification. Proteins placed by automatic annotation (unreviewed entries).

Other members. Genes: lspA (WS70_04565, A0A1B4FC00)
